Pathway: Aminoacyl-tRNA biosynthesis - Acinetobacter calcoaceticus
KEGG pathway acal00970
Organism: Acinetobacter calcoaceticus (Prokaryotes > Bacteria > other Gammaproteobacteria > Acinetobacter)
Genes are placed on KEGG's reference pathway by orthology. The organism may not use every step.
Class: Genetic Information Processing > Translation

## Reactions
L-Tyrosine => L-Tyrosyl-tRNA(Tyr). ATP + L-Tyrosine + tRNA(Tyr) <=> AMP + Diphosphate + L-Tyrosyl-tRNA(Tyr) (R02918, EC 6.1.1.1). Catalysed by tyrosyl-tRNA synthetase: BUM88_19535.
L-Alanine => L-Alanyl-tRNA. ATP + L-Alanine + tRNA(Ala) <=> AMP + Diphosphate + L-Alanyl-tRNA (R03038, EC 6.1.1.7). Catalysed by alanyl-tRNA synthetase: BUM88_05585.
L-Arginine => L-Arginyl-tRNA(Arg). ATP + L-Arginine + tRNA(Arg) <=> AMP + Diphosphate + L-Arginyl-tRNA(Arg) (R03646, EC 6.1.1.19). Catalysed by arginyl-tRNA synthetase: BUM88_00660.
L-Asparaginyl-tRNA(Asn) => L-Aspartyl-tRNA(Asn). L-Asparaginyl-tRNA(Asn) + L-Glutamate + Orthophosphate + ADP <=> L-Aspartyl-tRNA(Asn) + L-Glutamine + ATP + H2O (R04212, EC 6.3.5.6). Catalysed by aspartyl-tRNA(Asn)/glutamyl-tRNA(Gln) amidotransferase subunit A: BUM88_16035; aspartyl-tRNA(Asn)/glutamyl-tRNA(Gln) amidotransferase subunit B: gatB (BUM88_16040); aspartyl-tRNA(Asn)/glutamyl-tRNA(Gln) amidotransferase subunit C: BUM88_16030.
L-Cysteine => L-Cysteinyl-tRNA(Cys). ATP + L-Cysteine + tRNA(Cys) <=> AMP + Diphosphate + L-Cysteinyl-tRNA(Cys) (R03650, EC 6.1.1.16). Catalysed by cysteinyl-tRNA synthetase: BUM88_06075.
L-Glutamine => Glutaminyl-tRNA. ATP + L-Glutamine + tRNA(Gln) <=> AMP + Diphosphate + Glutaminyl-tRNA (R03652, EC 6.1.1.18). Catalysed by glutaminyl-tRNA synthetase: BUM88_11995.
Glutaminyl-tRNA => L-Glutamyl-tRNA(Gln). Glutaminyl-tRNA + L-Glutamate + Orthophosphate + ADP <=> L-Glutamyl-tRNA(Gln) + L-Glutamine + ATP + H2O (R03905, EC 6.3.5.7). Catalysed by aspartyl-tRNA(Asn)/glutamyl-tRNA(Gln) amidotransferase subunit A: BUM88_16035; aspartyl-tRNA(Asn)/glutamyl-tRNA(Gln) amidotransferase subunit B: gatB; aspartyl-tRNA(Asn)/glutamyl-tRNA(Gln) amidotransferase subunit C: BUM88_16030.
Glycine => Glycyl-tRNA(Gly). ATP + Glycine + tRNA(Gly) <=> AMP + Diphosphate + Glycyl-tRNA(Gly) (R03654, EC 6.1.1.14). Catalysed by glycyl-tRNA synthetase alpha chain: BUM88_17585; glycyl-tRNA synthetase beta chain: BUM88_17590.
L-Histidine => L-Histidyl-tRNA(His). ATP + L-Histidine + tRNA(His) <=> AMP + Diphosphate + L-Histidyl-tRNA(His) (R03655, EC 6.1.1.21). Catalysed by histidyl-tRNA synthetase: BUM88_02480.
L-Isoleucine => L-Isoleucyl-tRNA(Ile). ATP + L-Isoleucine + tRNA(Ile) <=> AMP + Diphosphate + L-Isoleucyl-tRNA(Ile) (R03656, EC 6.1.1.5). Catalysed by isoleucyl-tRNA synthetase: BUM88_00025.
L-Leucine => L-Leucyl-tRNA. ATP + L-Leucine + tRNA(Leu) <=> AMP + Diphosphate + L-Leucyl-tRNA (R03657, EC 6.1.1.4). Catalysed by leucyl-tRNA synthetase: BUM88_02660.
L-Lysine => L-Lysyl-tRNA. ATP + L-Lysine + tRNA(Lys) <=> AMP + Diphosphate + L-Lysyl-tRNA (R03658, EC 6.1.1.6). Catalysed by lysyl-tRNA synthetase, class II: BUM88_04825.
L-Methionine => L-Methionyl-tRNA. ATP + L-Methionine + tRNA(Met) <=> AMP + Diphosphate + L-Methionyl-tRNA (R03659, EC 6.1.1.10). Catalysed by methionyl-tRNA synthetase: metG (BUM88_03690).
L-Methionyl-tRNA + 10-Formyltetrahydrofolate <=> Tetrahydrofolate + N-Formylmethionyl-tRNA (R03940, EC 2.1.2.9). Catalysed by methionyl-tRNA formyltransferase: BUM88_19470.
L-Phenylalanine => L-Phenylalanyl-tRNA(Phe). ATP + L-Phenylalanine + tRNA(Phe) <=> AMP + Diphosphate + L-Phenylalanyl-tRNA(Phe) (R03660, EC 6.1.1.20). Catalysed by phenylalanyl-tRNA synthetase alpha chain: BUM88_02955; phenylalanyl-tRNA synthetase beta chain: BUM88_02960.
L-Proline => L-Prolyl-tRNA(Pro). ATP + L-Proline + tRNA(Pro) <=> AMP + Diphosphate + L-Prolyl-tRNA(Pro) (R03661, EC 6.1.1.15). Catalysed by prolyl-tRNA synthetase: BUM88_16215.
L-Serine => L-Seryl-tRNA(Ser). ATP + L-Serine + tRNA(Ser) <=> AMP + Diphosphate + L-Seryl-tRNA(Ser) (R03662, EC 6.1.1.11). Catalysed by seryl-tRNA synthetase: BUM88_15710.
L-Threonine => L-Threonyl-tRNA(Thr). ATP + L-Threonine + tRNA(Thr) <=> AMP + Diphosphate + L-Threonyl-tRNA(Thr) (R03663, EC 6.1.1.3). Catalysed by threonyl-tRNA synthetase: BUM88_02900.
L-Tryptophan => L-Tryptophanyl-tRNA(Trp). ATP + L-Tryptophan + tRNA(Trp) <=> AMP + Diphosphate + L-Tryptophanyl-tRNA(Trp) (R03664, EC 6.1.1.2). Catalysed by tryptophanyl-tRNA synthetase: BUM88_15550.
L-Valine => L-Valyl-tRNA(Val). ATP + L-Valine + tRNA(Val) <=> AMP + Diphosphate + L-Valyl-tRNA(Val) (R03665, EC 6.1.1.9). Catalysed by valyl-tRNA synthetase: BUM88_15790.
L-Aspartate => L-Aspartyl-tRNA(Asp). tRNA(Asp) + L-Aspartate + ATP <=> L-Aspartyl-tRNA(Asp) + Diphosphate + AMP (R05577, EC 6.1.1.12). Catalysed by aspartyl-tRNA synthetase: BUM88_16635.
L-Glutamate => L-Glutamyl-tRNA(Glu). tRNA(Glu) + L-Glutamate + ATP <=> L-Glutamyl-tRNA(Glu) + Diphosphate + AMP (R05578, EC 6.1.1.17). Catalysed by glutamyl-tRNA synthetase: BUM88_18030.
L-Serine => L-Seryl-tRNA(Sec). ATP + L-Serine + tRNA(Sec) <=> AMP + Diphosphate + L-Seryl-tRNA(Sec) (R08218, EC 6.1.1.11). Catalysed by seryl-tRNA synthetase: BUM88_15710.

## Other genes on the map
BUM88_18035: tRNA-Ala [K14218]
BUM88_00835: tRNA-Ala [K14218]
BUM88_03085: tRNA-Ala [K14218]
BUM88_16875: tRNA-Ala [K14218]
BUM88_17050: tRNA-Ala [K14218]
BUM88_19515: tRNA-Ala [K14218]
BUM88_19795: tRNA-Ala [K14218]
BUM88_03265: tRNA-Arg [K14219]
BUM88_17170: tRNA-Arg [K14219]
BUM88_15900: tRNA-Arg [K14219]
BUM88_17185: tRNA-Arg [K14219]
BUM88_13235: tRNA-Arg [K14219]
BUM88_14060: tRNA-Asn [K14220]
BUM88_13400: tRNA-Asn [K14220]
BUM88_14065: tRNA-Asn [K14220]
BUM88_14725: tRNA-Asn [K14220]
BUM88_16135: tRNA-Asp [K14221]
BUM88_15415: tRNA-Cys [K14222]
BUM88_03950: tRNA-Gln [K14223]
BUM88_03955: tRNA-Gln [K14223]
BUM88_03960: tRNA-Gln [K14223]
BUM88_05150: tRNA-Glu [K14224]
BUM88_18040: tRNA-Glu [K14224]
BUM88_18055: tRNA-Glu [K14224]
BUM88_00575: tRNA-Gly [K14225]
BUM88_01290: tRNA-Gly [K14225]
BUM88_06070: tRNA-Gly [K14225]
BUM88_03270: tRNA-His [K14226]
BUM88_00830: tRNA-Ile [K14227]
BUM88_03080: tRNA-Ile [K14227]
BUM88_16880: tRNA-Ile [K14227]
BUM88_17055: tRNA-Ile [K14227]
BUM88_19520: tRNA-Ile [K14227]
BUM88_19790: tRNA-Ile [K14227]
BUM88_12845: tRNA-Leu [K14228]
BUM88_16730: tRNA-Leu [K14228]
BUM88_15420: tRNA-Leu [K14228]
BUM88_15430: tRNA-Leu [K14228]
BUM88_01590: tRNA-Leu [K14228]
BUM88_01935: tRNA-Lys [K14229]
BUM88_01940: tRNA-Lys [K14229]
BUM88_01595: tRNA-Met [K14230]
BUM88_04030: tRNA-Met [K14230]
BUM88_01600: tRNA-Met [K14230]
BUM88_04040: tRNA-Met [K14230]
BUM88_05860: tRNA-Met [K14230]
BUM88_08265: tRNA-Met [K14230]
BUM88_18155: tRNA-Phe [K14231]
BUM88_18160: tRNA-Phe [K14231]
BUM88_03275: tRNA-Pro [K14232]
BUM88_03260: tRNA-Pro [K14232]
BUM88_17190: tRNA-Ser [K14233]
BUM88_05185: tRNA-Ser [K14233]
BUM88_18275: tRNA-Ser [K14233]
BUM88_15290: tRNA-Ser [K14233]
BUM88_01295: tRNA-Thr [K14234]
BUM88_01280: tRNA-Thr [K14234]
BUM88_18470: tRNA-Thr [K14234]
BUM88_12840: tRNA-Trp [K14235]
BUM88_01305: tRNA-Trp [K14235]
BUM88_01285: tRNA-Tyr [K14236]
BUM88_16130: tRNA-Val [K14237]
BUM88_13590: tRNA-Val [K14237]
BUM88_14255: tRNA-Val [K14237]
BUM88_16140: tRNA-Val [K14237]
